Organism: Solitalea canadensis DSM 3403. Proteins placed by automatic annotation (unreviewed entries).

Sub-pathway: L-cysteine from L-serine
Step 2 of 2: cysteine synthase (EC 2.5.1.47). Genes: Solca_2833 (H8KS71)
  O-acetyl-L-serine + hydrogen sulfide = L-cysteine + acetate [RHEA:14829]

Pathway: L-cysteine biosynthesis (amino-acid biosynthesis) in Solitalea canadensis DSM 3403.
